# ABC transporters - Nitrosococcus wardiae
KEGG pathway nwr02010
Organism: Nitrosococcus wardiae (Prokaryotes > Bacteria > other Gammaproteobacteria > Nitrosococcus)
Derived from the reference map by orthology, which does not show that the pathway is active here.
Class: Environmental Information Processing > Membrane transport

[Interactions and regulation (reference wiring, genes placed by orthology)]
  Orthophosphate is linked to the complex of E3U44_08760 [pstB]/E3U44_12860 [pstB] + pstA + pstC/E3U44_08750 [pstC] + pstS/E3U44_12875 [pstS] (relation type not given).
  Tungstate is linked to the complex of E3U44_01930 [tupC] + E3U44_01925 [tupB] + E3U44_10845 [tupA] (relation type not given).
  Lipopolysaccharide is linked to the complex of E3U44_02665 [wzt] group (E3U44_02665 [wzt], E3U44_02780 [wzt], E3U44_08210 [wzt], E3U44_10130 [wzt]) + E3U44_10125 [wzm] group (E3U44_10125 [wzm], E3U44_02670 [wzm], E3U44_02785 [wzm], E3U44_08205 [wzm]) (relation type not given).
  Lipoprotein is linked to the complex of lolD + E3U44_01540 [lolC_E_F] (relation type not given).
  Lipopolysaccharide is linked to the complex of lptB + lptG + lptF (relation type not given).
  Heme is linked to the complex of ccmA + ccmB + E3U44_18915 [ccmC] (relation type not given).
  Maltose/Maltodextrin is linked to ugpC (relation type not given).
  Betaine/Choline/L-Proline is linked to the complex of E3U44_10020 [opuA] + E3U44_10025 [opuC] (relation type not given).
  Galactose oligosaccharide/Cyclomaltodextrin/Maltodextrin is linked to ugpC (relation type not given).
  Melibiose/Raffinose/Isomaltotriose is linked to ugpC (relation type not given).
  Mannitol/D-Sorbitol is linked to ugpC (relation type not given).
  Sucrose/Maltose/alpha,alpha-Trehalose is linked to ugpC (relation type not given).
  alpha,alpha-Trehalose/Maltose is linked to the complex of E3U44_15055 [thuG] + E3U44_15050 [thuF] + E3U44_15045 [thuE] (relation type not given).
  Cellobiose is linked to ugpC (relation type not given).
  alpha-1,5-L-Arabinobiose/alpha-1,5-L-Arabinotriose/alpha-1,5-L-Arabinotetraose is linked to ugpC (relation type not given).
  Chitobiose is linked to ugpC (relation type not given).
  Phospholipid is linked to the complex of E3U44_02135 [mlaF]/E3U44_06140 [mlaF] + mlaE/E3U44_02130 [mlaE] + E3U44_17120 [mlaC] group (E3U44_17120 [mlaC], E3U44_00465 [mlaC], E3U44_06155 [mlaC], E3U44_06165 [mlaC]) + mlaD/E3U44_02140 [mlaD] + E3U44_06160 [mlaB] (relation type not given).
  D-Glucose/D-Mannose is linked to ugpC (relation type not given).
  Zinc cation is linked to the complex of E3U44_08700 [znuC] + E3U44_08705 [znuB] + E3U44_08695 [znuA] (relation type not given).

[Genes]
  E3U44_10845: extracellular solute-binding protein [K05772]
  E3U44_01925: ABC transporter permease subunit [K05773]
  E3U44_01930: ATP-binding cassette domain-containing protein [K06857; EC 7.3.2.6]
  E3U44_10025: ABC transporter permease subunit [K05845]
  E3U44_10020: ATP-binding cassette domain-containing protein [K05847; EC 7.6.2.9]
  ugpC (E3U44_15060): sn-glycerol-3-phosphate ABC transporter ATP-binding protein UgpC [K10112; EC 7.5.2.-]
  E3U44_15045: ABC transporter substrate-binding protein [K10236]
  E3U44_15050: sugar ABC transporter permease [K10237]
  E3U44_15055: carbohydrate ABC transporter permease [K10238]
  E3U44_17120: toluene tolerance protein [K07323]
  E3U44_00465: ABC transporter substrate-binding protein [K07323]
  E3U44_06155: ABC transporter substrate-binding protein [K07323]
  E3U44_06165: ABC transporter substrate-binding protein [K07323]
  E3U44_02140: MCE family protein [K02067]
  mlaD (E3U44_06150): outer membrane lipid asymmetry maintenance protein MlaD [K02067]
  E3U44_02130: MlaE family lipid ABC transporter permease subunit [K02066]
  mlaE (E3U44_06145): lipid asymmetry maintenance ABC transporter permease subunit MlaE [K02066]
  E3U44_06160: anti-sigma factor antagonist [K07122]
  E3U44_02135: ATP-binding cassette domain-containing protein [K02065]
  E3U44_06140: ATP-binding cassette domain-containing protein [K02065]
  pstS (E3U44_08745): phosphate ABC transporter substrate-binding protein PstS family protein [K02040]
  E3U44_12875: phosphate ABC transporter substrate-binding protein [K02040]
  E3U44_08750: ABC transporter permease subunit [K02037]
  pstC (E3U44_12870): phosphate ABC transporter permease subunit PstC [K02037]
  pstA (E3U44_08755): phosphate ABC transporter permease PstA [K02038]
  pstA (E3U44_12865): phosphate ABC transporter permease PstA [K02038]
  E3U44_08760: phosphate ABC transporter ATP-binding protein [K02036; EC 7.3.2.1]
  E3U44_12860: phosphate ABC transporter ATP-binding protein [K02036; EC 7.3.2.1]
  E3U44_08695: ABC transporter substrate-binding protein [K09815]
  E3U44_08705: metal ABC transporter permease [K09816]
  E3U44_08700: ABC transporter ATP-binding protein [K09817; EC 7.2.2.20]
  E3U44_10125: ABC transporter permease [K09690]
  E3U44_02670: phosphate ABC transporter permease [K09690]
  E3U44_02785: ABC transporter permease [K09690]
  E3U44_08205: ABC transporter permease [K09690]
  E3U44_02665: ABC transporter ATP-binding protein [K09691; EC 7.5.2.14]
  E3U44_02780: ABC transporter ATP-binding protein [K09691; EC 7.5.2.14]
  E3U44_08210: ATP-binding cassette domain-containing protein [K09691; EC 7.5.2.14]
  E3U44_10130: ABC transporter ATP-binding protein [K09691; EC 7.5.2.14]
  E3U44_01540: lipoprotein-releasing ABC transporter permease subunit [K09808]
  lolD (E3U44_01545): lipoprotein-releasing ABC transporter ATP-binding protein LolD [K09810; EC 7.6.2.-]
  ccmD (E3U44_18920): heme exporter protein CcmD [K02196]
  E3U44_18915: heme ABC transporter permease [K02195]
  ccmB (E3U44_18910): heme exporter protein CcmB [K02194]
  ccmA (E3U44_18905): cytochrome c biogenesis heme-transporting ATPase CcmA [K02193; EC 7.6.2.5]
  lptF (E3U44_14030): LPS export ABC transporter permease LptF [K07091]
  lptG (E3U44_14025): LPS export ABC transporter permease LptG [K11720]
  lptB (E3U44_06110): LPS export ABC transporter ATP-binding protein [K06861; EC 7.5.2.5]
  msbA (E3U44_01570): lipid A export permease/ATP-binding protein MsbA [K11085; EC 7.5.2.6]
  E3U44_12360: multidrug ABC transporter permease/ATP-binding protein [K06159]
